Coenzyme metabolism > iron-sulfur cluster assembly machinery > plastidial SUF system > transfer phase > redox-dependent regulator (BolA4)
Selaginella moellendorffii, MapMan bin assignment (PLAZA 5.0)

Identifier: 7.11.1.2.5
Parent bin: Coenzyme metabolism > iron-sulfur cluster assembly machinery > plastidial SUF system > transfer phase

Genes assigned to this bin (2):
- SMO358G0215
- SMO358G0572
